Organism: Candidatus Fonsibacter ubiquis LSUCC0530, genome GCF_002688585.1 (Alphaproteobacteria); 1 of 8 orthologous groups of one pathway present.

- CysK, Cysteine synthase (COG0031; EC 2.5.1.47): CR143_RS00865 (WP_099339971.1, 326 aa)
Not found in this genome: CysN (COG2895), MET3 (COG2046), CysC (COG0529), CysH (COG0175), CysJ (COG0369), CysI (COG0155), CysE (COG1045)

Pathway or system: Cysteine biosynthesis.
